Clusters of the STRING functional association network
Organism: Malassezia vespertilionis
Each line gives the genes, then the name.

MVES_003638 (Uncharacterized protein); MVES_003705 (Uncharacterized protein); NUP133 (Nup133p); MVES_003524 (WD_REPEATS_REGION domain-containing protein); MVES_003232 (Uncharacterized protein); MVES_003162 (ELYS domain-containing protein); NSP1 (Nsp1p); CPA1-2 (Peptidyl-prolyl cis-trans isomerase); MVES_002992 (Peptidase S59 domain-containing protein); MVES_003061 (Uncharacterized protein); MVES_002822 (Nuclear pore complex protein Nup85); SEC13 (Sec13p); MVES_002799 (Nup54 domain-containing protein); THO2 (Tho2p); UBC9 (Ubc9p); MVES_002097 (Uncharacterized protein); MVES_001965 (Uncharacterized protein); MVES_002159 (Uncharacterized protein); MVES_001445 (RanBD1 domain-containing protein); MVES_001738 (NUP214 domain-containing protein); MVES_001582 (WD_REPEATS_REGION domain-containing protein); DBP5 (Dbp5p); NUP84 (Nuclear pore complex protein); MVES_001107 (RanBD1 domain-containing protein); NUP170 (Nup170p); CRM1 (Crm1p); GSP1 (GTP-binding nuclear protein); MVES_000681 (Uncharacterized protein); MVES_000596 (Uncharacterized protein); MVES_000698 (Uncharacterized protein); MVES_000678 (Uncharacterized protein); MVES_000642 (Nuclear pore protein); MVES_000740 (Uncharacterized protein); MVES_000614 (Uncharacterized protein) -> Nuclear pore, and SUMOylation of nuclear envelope proteins
MVES_003638 (Uncharacterized protein); MVES_003705 (Uncharacterized protein); NUP133 (Nup133p); MVES_003524 (WD_REPEATS_REGION domain-containing protein); MVES_003232 (Uncharacterized protein); MVES_003162 (ELYS domain-containing protein); NSP1 (Nsp1p); CPA1-2 (Peptidyl-prolyl cis-trans isomerase); MVES_002992 (Peptidase S59 domain-containing protein); MVES_002822 (Nuclear pore complex protein Nup85); SEC13 (Sec13p); MVES_002799 (Nup54 domain-containing protein); UBC9 (Ubc9p); MVES_002097 (Uncharacterized protein); MVES_002159 (Uncharacterized protein); MVES_001445 (RanBD1 domain-containing protein); MVES_001738 (NUP214 domain-containing protein); MVES_001582 (WD_REPEATS_REGION domain-containing protein); NUP84 (Nuclear pore complex protein); MVES_001107 (RanBD1 domain-containing protein); NUP170 (Nup170p); CRM1 (Crm1p); GSP1 (GTP-binding nuclear protein); MVES_000596 (Uncharacterized protein); MVES_000698 (Uncharacterized protein); MVES_000678 (Uncharacterized protein); MVES_000642 (Nuclear pore protein); MVES_000740 (Uncharacterized protein); MVES_000614 (Uncharacterized protein) -> SUMOylation of SUMOylation proteins, and Keratinization
MVES_003638 (Uncharacterized protein); MVES_003705 (Uncharacterized protein); NUP133 (Nup133p); MVES_003232 (Uncharacterized protein); MVES_003162 (ELYS domain-containing protein); NSP1 (Nsp1p); CPA1-2 (Peptidyl-prolyl cis-trans isomerase); MVES_002992 (Peptidase S59 domain-containing protein); MVES_002822 (Nuclear pore complex protein Nup85); SEC13 (Sec13p); MVES_002799 (Nup54 domain-containing protein); UBC9 (Ubc9p); MVES_002097 (Uncharacterized protein); MVES_001445 (RanBD1 domain-containing protein); MVES_001738 (NUP214 domain-containing protein); MVES_001582 (WD_REPEATS_REGION domain-containing protein); NUP84 (Nuclear pore complex protein); MVES_001107 (RanBD1 domain-containing protein); NUP170 (Nup170p); CRM1 (Crm1p); GSP1 (GTP-binding nuclear protein); MVES_000678 (Uncharacterized protein); MVES_000642 (Nuclear pore protein); MVES_000614 (Uncharacterized protein) -> SUMOylation of SUMOylation proteins, and Postmitotic nuclear pore complex (NPC) reformation
MVES_003638 (Uncharacterized protein); MVES_003705 (Uncharacterized protein); NUP133 (Nup133p); MVES_003232 (Uncharacterized protein); MVES_003162 (ELYS domain-containing protein); NSP1 (Nsp1p); MVES_002992 (Peptidase S59 domain-containing protein); MVES_002822 (Nuclear pore complex protein Nup85); SEC13 (Sec13p); MVES_002799 (Nup54 domain-containing protein); MVES_001582 (WD_REPEATS_REGION domain-containing protein); NUP84 (Nuclear pore complex protein); NUP170 (Nup170p); MVES_000678 (Uncharacterized protein); MVES_000642 (Nuclear pore protein) -> Structural constituent of nuclear pore
MVES_003638 (Uncharacterized protein); NUP133 (Nup133p); NSP1 (Nsp1p); MVES_002822 (Nuclear pore complex protein Nup85); SEC13 (Sec13p); MVES_002799 (Nup54 domain-containing protein); NUP84 (Nuclear pore complex protein); NUP170 (Nup170p); MVES_000678 (Uncharacterized protein); MVES_000642 (Nuclear pore protein) -> Structural constituent of nuclear pore
MVES_003638 (Uncharacterized protein); NSP1 (Nsp1p); MVES_002799 (Nup54 domain-containing protein); NUP170 (Nup170p); MVES_000642 (Nuclear pore protein) -> Structural constituent of nuclear pore
